A KEGG organism pathway
Organism: Polaribacter batillariae (Prokaryotes > Bacteria > Bacteroidota > Polaribacter)
Derived from the reference map by orthology, which does not show that the pathway is active here.

Reaction sequence 1:
1) Tetrahydrofolate <=> 5,10-Methylenetetrahydrofolate. 5,10-Methylenetetrahydrofolate + Glycine + H2O <=> Tetrahydrofolate + L-Serine (R00945, EC 2.1.2.1). Catalysed by glycine hydroxymethyltransferase: JL193_00845.
2) 5,10-Methylenetetrahydrofolate <=> 5,10-Methenyltetrahydrofolate. 5,10-Methylenetetrahydrofolate + NADP+ <=> 5,10-Methenyltetrahydrofolate + NADPH (R01220, EC 1.5.1.5). Catalysed by methylenetetrahydrofolate dehydrogenase (NADP+) / methenyltetrahydrofolate cyclohydrolase: folD (JL193_00490).
3) 5,10-Methenyltetrahydrofolate <=> 10-Formyltetrahydrofolate. 5,10-Methenyltetrahydrofolate + H2O <=> 10-Formyltetrahydrofolate + H+ (R01655, EC 3.5.4.9). Catalysed by methylenetetrahydrofolate dehydrogenase (NADP+) / methenyltetrahydrofolate cyclohydrolase: folD.
4) 10-Formyltetrahydrofolate <=> Tetrahydrofolate. Tetrahydrofolate + Formate + ATP <=> ADP + Orthophosphate + 10-Formyltetrahydrofolate (R00943, EC 6.3.4.3). Catalysed by formate--tetrahydrofolate ligase: JL193_04855.

Further reactions:
  5-Methyltetrahydrofolate <=> Tetrahydrofolate. 5-Methyltetrahydrofolate + L-Homocysteine <=> Tetrahydrofolate + L-Methionine (R00946, EC 2.1.1.13). Catalysed by 5-methyltetrahydrofolate--homocysteine methyltransferase: metH (JL193_12290), JL193_12280.
  Tetrahydrofolate <=> 5,10-Methylenetetrahydrofolate. [Protein]-S8-aminomethyldihydrolipoyllysine + Tetrahydrofolate <=> Dihydrolipoylprotein + 5,10-Methylenetetrahydrofolate + Ammonia (R04125, EC 2.1.2.10). Catalysed by glycine cleavage system T protein (aminomethyltransferase): gcvT (JL193_01135).
  5,10-Methylenetetrahydrofolate <=> Dihydrofolate. dUMP + 5,10-Methylenetetrahydrofolate <=> Dihydrofolate + dTMP (R02101, EC 2.1.1.45). Catalysed by thymidylate synthase: JL193_12155.
  Dihydrofolate <=> Tetrahydrofolate. Tetrahydrofolate + NAD+ <=> Dihydrofolate + NADH + H+ (R00936, EC 1.5.1.3). Catalysed by dihydrofolate reductase: JL193_12165.
  Dihydrofolate <=> Tetrahydrofolate. Tetrahydrofolate + NADP+ <=> Dihydrofolate + NADPH + H+ (R00939, EC 1.5.1.3). Catalysed by dihydrofolate reductase: JL193_12165.
  5,10-Methylenetetrahydrofolate => 5-Methyltetrahydrofolate. 5-Methyltetrahydrofolate + NAD+ <=> 5,10-Methylenetetrahydrofolate + NADH + H+ (R07168, EC 1.5.1.54). Catalysed by methylenetetrahydrofolate reductase (NADH): metF (JL193_12300).
  5,10-Methenyltetrahydrofolate => Folinic acid. Folinic acid <=> 5,10-Methenyltetrahydrofolate + H2O (R02300, EC 2.1.2.10). Catalysed by glycine cleavage system T protein (aminomethyltransferase): gcvT.
  Folinic acid => 5,10-Methenyltetrahydrofolate. ATP + Folinic acid + H+ <=> ADP + Orthophosphate + 5,10-Methenyltetrahydrofolate (R02301, EC 6.3.3.2). Catalysed by 5-formyltetrahydrofolate cyclo-ligase: JL193_06365.
  5,10-Methenyltetrahydrofolate => Tetrahydrofolate. 5'-Phosphoribosylglycinamide + 5,10-Methenyltetrahydrofolate + H2O <=> 5'-Phosphoribosyl-N-formylglycinamide + Tetrahydrofolate (R04326, EC 2.1.2.2). Catalysed by phosphoribosylglycinamide formyltransferase 1: JL193_10105.
  10-Formyltetrahydrofolate => Tetrahydrofolate. L-Methionyl-tRNA + 10-Formyltetrahydrofolate <=> Tetrahydrofolate + N-Formylmethionyl-tRNA (R03940, EC 2.1.2.9). Catalysed by methionyl-tRNA formyltransferase: JL193_03570.
  10-Formyltetrahydrofolate <=> Tetrahydrofolate. 10-Formyltetrahydrofolate + 5'-Phosphoribosylglycinamide <=> Tetrahydrofolate + 5'-Phosphoribosyl-N-formylglycinamide (R04325, EC 2.1.2.2). Catalysed by phosphoribosylglycinamide formyltransferase 1: JL193_10105.
  10-Formyltetrahydrofolate <=> Tetrahydrofolate. 10-Formyltetrahydrofolate + 1-(5'-Phosphoribosyl)-5-amino-4-imidazolecarboxamide <=> Tetrahydrofolate + 1-(5'-Phosphoribosyl)-5-formamido-4-imidazolecarboxamide (R04560, EC 2.1.2.3). Catalysed by phosphoribosylaminoimidazolecarboxamide formyltransferase / IMP cyclohydrolase: purH (JL193_11805).
  Folate => Tetrahydrofolate. Tetrahydrofolate + 2 NAD+ <=> Folate + 2 NADH + 2 H+ (R00937, EC 1.5.1.3). Catalysed by dihydrofolate reductase: JL193_12165.
  Folate => Tetrahydrofolate. Tetrahydrofolate + 2 NADP+ <=> Folate + 2 NADPH + 2 H+ (R00940, EC 1.5.1.3). Catalysed by dihydrofolate reductase: JL193_12165.
  Folate <=> Dihydrofolate. Dihydrofolate + NAD+ <=> Folate + NADH + H+ (R02235, EC 1.5.1.3). Catalysed by dihydrofolate reductase: JL193_12165.
  Folate <=> Dihydrofolate. Dihydrofolate + NADP+ <=> Folate + NADPH + H+ (R02236, EC 1.5.1.3). Catalysed by dihydrofolate reductase: JL193_12165.

The pathway described above: One carbon pool by folate - Polaribacter batillariae
KEGG pathway pbat00670
Class: Metabolism > Metabolism of cofactors and vitamins

Modules complete in this genome:
  Methionine degradation (M00035)
  C1-unit interconversion, prokaryotes (M00140)
